RNA polymerase - Pseudomonas tensinigenes
KEGG pathway ptz03020
Organism: Pseudomonas tensinigenes (Prokaryotes > Bacteria > other Gammaproteobacteria > Pseudomonas)
Genes are placed on KEGG's reference pathway by orthology. The organism may not use every step.
Class: Genetic Information Processing > Transcription

Genes:
rpoB (HU718_027425): DNA-directed RNA polymerase subunit beta [K03043; EC 2.7.7.6]
rpoC (HU718_027420): DNA-directed RNA polymerase subunit beta' [K03046; EC 2.7.7.6]
rpoA (HU718_027265): DNA-directed RNA polymerase subunit alpha [K03040; EC 2.7.7.6]
rpoZ (HU718_000175): DNA-directed RNA polymerase subunit omega [K03060; EC 2.7.7.6]
